Pyridoxal 5'-phosphate salvage in Deinococcus aerius

Class: Cofactor metabolism. Proteins placed by automatic annotation (unreviewed entries).

Sub-pathway: pyridoxal 5'-phosphate from pyridoxal
Step 1 of 1: pyridoxal kinase (EC 2.7.1.35). Genes: pdxY (DAERI_130099, A0A2I9CYN8)
  pyridoxal + ATP = pyridoxal 5'-phosphate + ADP + H(+) [RHEA:10224]

Sub-pathway: pyridoxal 5'-phosphate from pyridoxine 5'-phosphate
Step 1 of 1: pyridoxal 5'-phosphate synthase (EC 1.4.3.5). Genes: pdxH (DAERI_030370, A0A2I9CTT0)
  pyridoxine 5'-phosphate + O2 = pyridoxal 5'-phosphate + H2O2 [RHEA:15149]
  pyridoxamine 5'-phosphate + O2 + H2O = pyridoxal 5'-phosphate + H2O2 + NH4(+) [RHEA:15817]
